Organism: Jiangella anatolica. Proteins placed by automatic annotation (unreviewed entries).

Member. Genes: C1I92_07875 (A0A2W2C8T2)
  a CDP-1,2-diacyl-sn-glycerol + 1D-myo-inositol 3-phosphate = a 1,2-diacyl-sn-glycero-3-phospho-(1D-myo-inositol-3-phosphate) + CMP + H(+) [RHEA:60504]
  1,2-di-(9Z-octadecenoyl)-sn-glycero-3-cytidine-5'-diphosphate + 1D-myo-inositol 3-phosphate = 1,2-di-(9Z-octadecenoyl)-sn-glycero-3-phospho-(1D-myo-inositol-3-phosphate) + CMP + H(+) [RHEA:61216]

Pathway: phosphatidylinositol phosphate biosynthesis (phospholipid metabolism) in Jiangella anatolica.
